KBase model GCF_000196895.1: Citrate cycle (TCA cycle)
Organism: Halalkalicoccus jeotgali B3
7 reactions and 6 genes.
The model file names no subsystems; reactions are grouped by the subsystem or pathway that their identifiers have in BiGG, VMH, KEGG or MetaCyc, so a group may be only a fragment of its pathway.

- ATP + CoA + Succinate <=> ADP + Phosphate + Succinyl-CoA in the cytosol. Succinate:CoA ligase (ADP-forming) (EC 6.2.1.5), encoded by sucC and sucD.
- L-Malate <=> H2O + Fumarate in the cytosol. (S)-malate hydro-lyase (fumarate-forming) (EC 4.2.1.2), encoded by HACJB3_RS07270.
- NADP + Isocitrate <=> NADPH + H+ + Oxalosuccinate in the cytosol. Isocitrate:NADP+ oxidoreductase (decarboxylating) (EC 1.1.1.42), encoded by icd.
- H+ + Oxalosuccinate => CO2 + 2-Oxoglutarate in the cytosol. oxalosuccinate carboxy-lyase (2-oxoglutarate-forming) (EC 1.1.1.42, 4.1.1.-), encoded by icd.
- Isocitrate <=> H2O + cis-Aconitate in the cytosol. isocitrate hydro-lyase (cis-aconitate-forming) (EC 4.2.1.3), encoded by HACJB3_RS12795.
- Citrate <=> H2O + cis-Aconitate in the cytosol. citrate hydro-lyase (cis-aconitate-forming) (EC 4.2.1.3, 4.2.1.4), encoded by HACJB3_RS12795.
- H2O + Acetyl-CoA + Oxaloacetate => CoA + H+ + Citrate in the cytosol. acetyl-CoA:oxaloacetate C-acetyltransferase (thioester-hydrolysing) (EC 2.3.3.1, 2.3.3.16, 2.3.3.3), encoded by citZ.

Genes: icd, sucC, sucD, HACJB3_RS07270, HACJB3_RS12795, citZ